# Protein biosynthesis > ribosome biogenesis > small ribosomal subunit (SSU) > SSU processome > pre-40S ribosomal subunit nuclear assembly > assembly factor (UTP11)

Organism: Eucalyptus grandis
Source: MapMan bin assignment (PLAZA 5.0)

Genes assigned to this bin (1):
- LOC104443580 (probable U3 small nucleolar RNA-associated protein 11)

Identifier: 17.1.3.2.1.12
Parent bin: Protein biosynthesis > ribosome biogenesis > small ribosomal subunit (SSU) > SSU processome > pre-40S ribosomal subunit nuclear assembly
